Organism: Micromonas commoda
Source: MapMan bin assignment (PLAZA 5.0)

Genes assigned to this bin (1):
- MCO03G098

MapMan bin: Protein biosynthesis > ribosome biogenesis > small ribosomal subunit (SSU) > SSU processome > pre-40S ribosomal subunit nuclear assembly > assembly factor (ENP1)
Identifier: 17.1.3.2.1.5
Parent bin: Protein biosynthesis > ribosome biogenesis > small ribosomal subunit (SSU) > SSU processome > pre-40S ribosomal subunit nuclear assembly
